Tetrahydrofolylpolyglutamate biosynthesis in Ziziphus jujuba

Class: Cofactor biosynthesis. Proteins placed by automatic annotation (unreviewed entries).

Member: tetrahydrofolate synthase (EC 6.3.2.17). Genes: LOC107413199 (A0A6P3ZF57)
  (6S)-5,6,7,8-tetrahydrofolyl-(gamma-L-Glu)(n) + L-glutamate + ATP = (6S)-5,6,7,8-tetrahydrofolyl-(gamma-L-Glu)(n+1) + ADP + phosphate + H(+) [RHEA:10580]
